# Lipoic acid metabolism - Epinephelus fuscoguttatus (brown-marbled grouper)
KEGG pathway efo00785
Organism: Epinephelus fuscoguttatus (brown-marbled grouper) (Eukaryotes > Animals > Fishes > other Teleostei)
The steps and any description are KEGG's general ones. This genome's genes are matched to them by orthology.
Class: Metabolism > Metabolism of cofactors and vitamins

## Pyruvate oxidation, pyruvate => acetyl-CoA (module M00307, complete in this genome)
1) Pyruvate + Thiamin diphosphate => 2-(alpha-Hydroxyethyl)thiamine diphosphate. Pyruvate + Thiamin diphosphate <=> 2-(alpha-Hydroxyethyl)thiamine diphosphate + CO2 (R00014, EC 1.2.4.1). Catalysed by pyruvate dehydrogenase E1 component subunit alpha: pdha1b (125882239), 125888300, pdha1a (125898304); pyruvate dehydrogenase E1 component subunit beta: pdhb (125893158).
2) 2-(alpha-Hydroxyethyl)thiamine diphosphate + Enzyme N6-(lipoyl)lysine <=> [Dihydrolipoyllysine-residue acetyltransferase] S-acetyldihydrolipoyllysine + Thiamin diphosphate (R03270, EC 1.2.4.1). Catalysed by pyruvate dehydrogenase E1 component subunit alpha: pdha1b, 125888300, pdha1a; pyruvate dehydrogenase E1 component subunit beta: pdhb.
3) [Dihydrolipoyllysine-residue acetyltransferase] S-acetyldihydrolipoyllysine => Acetyl-CoA + Enzyme N6-(dihydrolipoyl)lysine. Acetyl-CoA + Enzyme N6-(dihydrolipoyl)lysine <=> CoA + [Dihydrolipoyllysine-residue acetyltransferase] S-acetyldihydrolipoyllysine (R02569, EC 2.3.1.12). Catalysed by pyruvate dehydrogenase E2 component (dihydrolipoyllysine-residue acetyltransferase): dlat (125898400).
Alternative to steps 1-3: Pyruvate => Acetyl-CoA. Pyruvate + CoA + NAD+ <=> Acetyl-CoA + CO2 + NADH + H+ (R00209, EC 1.2.1.104). Catalysed by pyruvate dehydrogenase E1 component subunit alpha: pdha1b, 125888300, pdha1a; pyruvate dehydrogenase E1 component subunit beta: pdhb; dihydrolipoyl dehydrogenase: dldh (125887801); pyruvate dehydrogenase E2 component (dihydrolipoyllysine-residue acetyltransferase): dlat.
4) Enzyme N6-(dihydrolipoyl)lysine <=> Enzyme N6-(lipoyl)lysine. Enzyme N6-(dihydrolipoyl)lysine + NAD+ <=> Enzyme N6-(lipoyl)lysine + NADH + H+ (R07618, EC 1.8.1.4). Catalysed by dihydrolipoyl dehydrogenase: dldh.

## Glycine cleavage system (module M00621, complete in this genome)
1) Glycine + Lipoylprotein <=> [Protein]-S8-aminomethyldihydrolipoyllysine + CO2 (R03425, EC 1.4.4.2). Catalysed by glycine cleavage system P protein (glycine dehydrogenase): gldc (125890031).
2) [Protein]-S8-aminomethyldihydrolipoyllysine + Tetrahydrofolate <=> Dihydrolipoylprotein + 5,10-Methylenetetrahydrofolate + Ammonia (R04125, EC 2.1.2.10). Catalysed by glycine cleavage system T protein (aminomethyltransferase): amt (125891127).
3) Dihydrolipoylprotein <=> Lipoylprotein. Dihydrolipoylprotein + NAD+ <=> Lipoylprotein + NADH + H+ (R03815, EC 1.8.1.4). Catalysed by dihydrolipoyl dehydrogenase: dldh.
4) From the substrate of step 2: Glycine + Tetrahydrofolate => Ammonia + 5,10-Methylenetetrahydrofolate. Glycine + Tetrahydrofolate + NAD+ <=> 5,10-Methylenetetrahydrofolate + Ammonia + CO2 + NADH + H+ (R01221, EC 1.4.1.27). Catalysed by glycine cleavage system P protein (glycine dehydrogenase): gldc; dihydrolipoyl dehydrogenase: dldh; glycine cleavage system T protein (aminomethyltransferase): amt; glycine cleavage system H protein: 125887224, gcshb (125902878).

## Lipoic acid biosynthesis, animals and bacteria, octanoyl-ACP => dihydrolipoyl-H => dihydrolipoyl-E2 (module M00883, complete in this genome)
1) Octanoyl-[acp] => [Glycine cleavage system H]-N6-octanoyl-L-lysine. Octanoyl-[acp] + Glycine cleavage system H <=> [Glycine cleavage system H]-N6-octanoyl-L-lysine + Acyl-carrier protein (R12428, EC 2.3.1.181). Catalysed by lipoyl(octanoyl) transferase 2: lipt2 (125889551).
2) [Glycine cleavage system H]-N6-octanoyl-L-lysine => Dihydrolipoylprotein. [Glycine cleavage system H]-N6-octanoyl-L-lysine + [Fe-S] cluster scaffold protein carrying a [4Fe-4S]2+ cluster + 2 S-Adenosyl-L-methionine + 2 Reduced [2Fe-2S] ferredoxin + 8 H+ <=> Dihydrolipoylprotein + [Fe-S] cluster scaffold protein + 2 Hydrogen sulfide + 4 Fe2+ + 2 L-Methionine + 2 5'-Deoxyadenosine + 2 Oxidized [2Fe-2S] ferredoxin (R12424, EC 2.8.1.8). Catalysed by lipoyl synthase: lias (125886466).
3) Dihydrolipoylprotein => Enzyme N6-(dihydrolipoyl)lysine. Dihydrolipoylprotein + Lipoyl-carrier protein E2 <=> Glycine cleavage system H + Enzyme N6-(dihydrolipoyl)lysine (R12432, EC 2.3.1.204). Catalysed by lipoyltransferase 1: lipt1 (125884845).

## Lipoic acid biosynthesis, plants and bacteria, octanoyl-ACP => dihydrolipoyl-E2/H (module M00881, partly present)
1) Octanoyl-[acp] => [Lipoyl-carrier protein E2]-N6-octanoyl-L-lysine. Octanoyl-[acp] + Lipoyl-carrier protein E2 <=> [Lipoyl-carrier protein E2]-N6-octanoyl-L-lysine + Acyl-carrier protein (R12427, EC 2.3.1.181). Catalysed by lipoyltransferase 1: lipt1.
2) [Lipoyl-carrier protein E2]-N6-octanoyl-L-lysine => Enzyme N6-(dihydrolipoyl)lysine. [Lipoyl-carrier protein E2]-N6-octanoyl-L-lysine + [Fe-S] cluster scaffold protein carrying a [4Fe-4S]2+ cluster + 2 S-Adenosyl-L-methionine + 2 Reduced [2Fe-2S] ferredoxin + 8 H+ <=> Enzyme N6-(dihydrolipoyl)lysine + [Fe-S] cluster scaffold protein + 2 Hydrogen sulfide + 4 Fe2+ + 2 L-Methionine + 2 5'-Deoxyadenosine + 2 Oxidized [2Fe-2S] ferredoxin (R12423, EC 2.8.1.8). Catalysed by lipoyl synthase: lias.
3) From the substrate of step 1: Octanoyl-[acp] => [Glycine cleavage system H]-N6-octanoyl-L-lysine. Reaction R12428 (lipt2), as in step 1 of module M00883.
4) [Glycine cleavage system H]-N6-octanoyl-L-lysine => Dihydrolipoylprotein. Reaction R12424 (lias), as in step 2 of module M00883.

## Further reactions
Links Enzyme N6-(dihydrolipoyl)lysine + 2-Methylpropanoyl-CoA and [Dihydrolipoyllysine-residue (2-methylpropanoyl)transferase] S-(2-methylpropanoyl)dihydrolipoyllysine. 2-Methylpropanoyl-CoA + Enzyme N6-(dihydrolipoyl)lysine <=> CoA + [Dihydrolipoyllysine-residue (2-methylpropanoyl)transferase] S-(2-methylpropanoyl)dihydrolipoyllysine (R02662, EC 2.3.1.168). Catalysed by 2-oxoisovalerate dehydrogenase E2 component (dihydrolipoyl transacylase): dbt (125896432).
Links Enzyme N6-(dihydrolipoyl)lysine + (S)-2-Methylbutanoyl-CoA and [Dihydrolipoyllysine-residue (2-methylpropanoyl)transferase] S-(2-methylbutanoyl)dihydrolipoyllysine. (S)-2-Methylbutanoyl-CoA + Enzyme N6-(dihydrolipoyl)lysine <=> CoA + [Dihydrolipoyllysine-residue (2-methylpropanoyl)transferase] S-(2-methylbutanoyl)dihydrolipoyllysine (R03174, EC 2.3.1.168). Catalysed by 2-oxoisovalerate dehydrogenase E2 component (dihydrolipoyl transacylase): dbt.
Links Enzyme N6-(dihydrolipoyl)lysine + 3-Methylbutanoyl-CoA and [Dihydrolipoyllysine-residue (2-methylpropanoyl)transferase] S-(3-methylbutanoyl)dihydrolipoyllysine. 3-Methylbutanoyl-CoA + Enzyme N6-(dihydrolipoyl)lysine <=> CoA + [Dihydrolipoyllysine-residue (2-methylpropanoyl)transferase] S-(3-methylbutanoyl)dihydrolipoyllysine (R04097, EC 2.3.1.168). Catalysed by 2-oxoisovalerate dehydrogenase E2 component (dihydrolipoyl transacylase): dbt.
2-Oxoglutarate + Thiamin diphosphate => 3-Carboxy-1-hydroxypropyl-ThPP. 2-Oxoglutarate + Thiamin diphosphate <=> 3-Carboxy-1-hydroxypropyl-ThPP + CO2 (R00621, EC 1.2.4.2). Catalysed by 2-oxoglutarate dehydrogenase E1 component: ogdha (125889749), ogdhl (125903172), ogdhb (125905709).
3-Carboxy-1-hydroxypropyl-ThPP + Enzyme N6-(lipoyl)lysine <=> [Dihydrolipoyllysine-residue succinyltransferase] S-succinyldihydrolipoyllysine + Thiamin diphosphate (R03316, EC 1.2.4.2). Catalysed by 2-oxoglutarate dehydrogenase E1 component: ogdha, ogdhl, ogdhb.
Links Thiamin diphosphate + 3-Methyl-2-oxobutanoic acid and 2-Methyl-1-hydroxypropyl-ThPP. 3-Methyl-2-oxobutanoic acid + Thiamin diphosphate <=> 2-Methyl-1-hydroxypropyl-ThPP + CO2 (R07599, EC 1.2.4.4). Catalysed by 2-oxoisovalerate dehydrogenase E1 component subunit alpha: bckdha (125888625); 2-oxoisovalerate dehydrogenase E1 component subunit beta: bckdhb (125893603).
Links 2-Methyl-1-hydroxypropyl-ThPP + Enzyme N6-(lipoyl)lysine and Thiamin diphosphate + [Dihydrolipoyllysine-residue (2-methylpropanoyl)transferase] S-(2-methylpropanoyl)dihydrolipoyllysine. 2-Methyl-1-hydroxypropyl-ThPP + Enzyme N6-(lipoyl)lysine <=> [Dihydrolipoyllysine-residue (2-methylpropanoyl)transferase] S-(2-methylpropanoyl)dihydrolipoyllysine + Thiamin diphosphate (R07600, EC 1.2.4.4). Catalysed by 2-oxoisovalerate dehydrogenase E1 component subunit alpha: bckdha; 2-oxoisovalerate dehydrogenase E1 component subunit beta: bckdhb.
Links Thiamin diphosphate + 4-Methyl-2-oxopentanoate and 3-Methyl-1-hydroxybutyl-ThPP. 4-Methyl-2-oxopentanoate + Thiamin diphosphate <=> 3-Methyl-1-hydroxybutyl-ThPP + CO2 (R07601, EC 1.2.4.4). Catalysed by 2-oxoisovalerate dehydrogenase E1 component subunit alpha: bckdha; 2-oxoisovalerate dehydrogenase E1 component subunit beta: bckdhb.
Links 3-Methyl-1-hydroxybutyl-ThPP + Enzyme N6-(lipoyl)lysine and Thiamin diphosphate + [Dihydrolipoyllysine-residue (2-methylpropanoyl)transferase] S-(3-methylbutanoyl)dihydrolipoyllysine. 3-Methyl-1-hydroxybutyl-ThPP + Enzyme N6-(lipoyl)lysine <=> [Dihydrolipoyllysine-residue (2-methylpropanoyl)transferase] S-(3-methylbutanoyl)dihydrolipoyllysine + Thiamin diphosphate (R07602, EC 1.2.4.4). Catalysed by 2-oxoisovalerate dehydrogenase E1 component subunit alpha: bckdha; 2-oxoisovalerate dehydrogenase E1 component subunit beta: bckdhb.
Links Thiamin diphosphate + (S)-3-Methyl-2-oxopentanoic acid and 2-Methyl-1-hydroxybutyl-ThPP. (S)-3-Methyl-2-oxopentanoic acid + Thiamin diphosphate <=> 2-Methyl-1-hydroxybutyl-ThPP + CO2 (R07603, EC 1.2.4.4). Catalysed by 2-oxoisovalerate dehydrogenase E1 component subunit alpha: bckdha; 2-oxoisovalerate dehydrogenase E1 component subunit beta: bckdhb.
Links 2-Methyl-1-hydroxybutyl-ThPP + Enzyme N6-(lipoyl)lysine and Thiamin diphosphate + [Dihydrolipoyllysine-residue (2-methylpropanoyl)transferase] S-(2-methylbutanoyl)dihydrolipoyllysine. 2-Methyl-1-hydroxybutyl-ThPP + Enzyme N6-(lipoyl)lysine <=> [Dihydrolipoyllysine-residue (2-methylpropanoyl)transferase] S-(2-methylbutanoyl)dihydrolipoyllysine + Thiamin diphosphate (R07604, EC 1.2.4.4). Catalysed by 2-oxoisovalerate dehydrogenase E1 component subunit alpha: bckdha; 2-oxoisovalerate dehydrogenase E1 component subunit beta: bckdhb.
Thiamin diphosphate + 2-Oxoadipate => 4-Carboxy-1-hydroxybutyryl-ThPP. 2-Oxoadipate + Thiamin diphosphate <=> 4-Carboxy-1-hydroxybutyryl-ThPP + CO2 (R13166, EC 1.2.4.-). Catalysed by 2-oxoadipate dehydrogenase E1 component: dhtkd1 (125887743).
4-Carboxy-1-hydroxybutyryl-ThPP + Enzyme N6-(lipoyl)lysine <=> [Dihydrolipoyllysine-residue succinyltransferase] S-glutaryldihydrolipoyllysine + Thiamin diphosphate (R13167, EC 1.2.4.-). Catalysed by 2-oxoadipate dehydrogenase E1 component: dhtkd1.
[Dihydrolipoyllysine-residue succinyltransferase] S-glutaryldihydrolipoyllysine => Enzyme N6-(dihydrolipoyl)lysine + Glutaryl-CoA. Glutaryl-CoA + Enzyme N6-(dihydrolipoyl)lysine <=> CoA + [Dihydrolipoyllysine-residue succinyltransferase] S-glutaryldihydrolipoyllysine (R02571, EC 2.3.1.61). Catalysed by 2-oxoglutarate dehydrogenase E2 component (dihydrolipoamide succinyltransferase): 125897159, dlst (125900520).
[Dihydrolipoyllysine-residue succinyltransferase] S-succinyldihydrolipoyllysine => Succinyl-CoA + Enzyme N6-(dihydrolipoyl)lysine. Succinyl-CoA + Enzyme N6-(dihydrolipoyl)lysine <=> CoA + [Dihydrolipoyllysine-residue succinyltransferase] S-succinyldihydrolipoyllysine (R02570, EC 2.3.1.61). Catalysed by 2-oxoglutarate dehydrogenase E2 component (dihydrolipoamide succinyltransferase): 125897159, dlst.
Lipoyl-AMP => Enzyme N6-(lipoyl)lysine. Lipoyl-AMP + Lipoyl-carrier protein E2 <=> Enzyme N6-(lipoyl)lysine + AMP (R12450). Catalysed by lipoyltransferase 1: lipt1.

## Modules complete in this genome
Glycine cleavage system (M00621)
Pyruvate oxidation, pyruvate => acetyl-CoA (M00307)
Lipoic acid biosynthesis, eukaryotes, octanoyl-ACP => dihydrolipoyl-H (M00882)
Lipoic acid biosynthesis, animals and bacteria, octanoyl-ACP => dihydrolipoyl-H => dihydrolipoyl-E2 (M00883)
